Organism: Mongoliitalea daihaiensis X100-76, genome GCF_021596945.1 (Bacteroidota); 20 of 21 orthologous groups of one pathway present.

- RpsA, Ribosomal protein S1 (COG0539): IPZ59_RS09710 (WP_236139650.1, 590 aa)
- RpsB, Ribosomal protein S2 (COG0052): IPZ59_RS01300 (WP_236138083.1, 253 aa)
- RpsC, Ribosomal protein S3 (COG0092): IPZ59_RS09160 (WP_236139551.1, 246 aa)
- RpsD, Ribosomal protein S4 or related protein (COG0522): IPZ59_RS09260 (WP_236139565.1, 201 aa)
- RpsE, Ribosomal protein S5 (COG0098): IPZ59_RS09215 (WP_189585992.1, 172 aa)
- RpsF, Ribosomal protein S6 (COG0360): IPZ59_RS17060 (WP_236137258.1, 122 aa)
- RpsG, Ribosomal protein S7 (COG0049): IPZ59_RS09115 (WP_189585942.1, 155 aa)
- RpsH, Ribosomal protein S8 (COG0096): IPZ59_RS09200 (WP_189585983.1, 131 aa)
- RpsI, Ribosomal protein S9 (COG0103): IPZ59_RS01305 (WP_236138084.1, 128 aa)
- RpsJ, Ribosomal protein S10 (COG0051): IPZ59_RS09125 (WP_009183381.1, 101 aa)
- RpsK, Ribosomal protein S11 (COG0100): IPZ59_RS09255 (WP_236139564.1, 132 aa)
- RpsL, Ribosomal protein S12 (COG0048): IPZ59_RS09110 (WP_189585939.1, 135 aa)
- RpsM, Ribosomal protein S13 (COG0099): IPZ59_RS09250 (WP_236139563.1, 125 aa)
- RpsN, Ribosomal protein S14 (COG0199): IPZ59_RS09195 (WP_236139556.1, 89 aa)
- RpsO, Ribosomal protein S15P/S13E (COG0184): IPZ59_RS14820 (WP_189585033.1, 91 aa)
- RpsP, Ribosomal protein S16 (COG0228): IPZ59_RS01895 (WP_236138192.1, 184 aa)
- RpsQ, Ribosomal protein S17 (COG0186): IPZ59_RS09175 (WP_236139553.1, 87 aa)
- RpsR, Ribosomal protein S18 (COG0238): IPZ59_RS17065 (WP_189585721.1, 83 aa)
- RpsT, Ribosomal protein S20 (COG0268): IPZ59_RS01430 (WP_236138106.1, 84 aa)
- RpsU, Ribosomal protein S21 (COG0828): IPZ59_RS03205 (WP_236138444.1, 64 aa)
Not found in this genome: RpsS (COG0185)

Pathway or system: Ribosome 30S subunit.
